Vesicle trafficking > exocytic trafficking > secretory vesicle trafficking > ECHIDNA-YIP trafficking complex > component YIP4
Lolium perenne, MapMan bin assignment (PLAZA 5.0)

Identifier: 22.5.3.2.2
Parent bin: Vesicle trafficking > exocytic trafficking > secretory vesicle trafficking > ECHIDNA-YIP trafficking complex

Genes assigned to this bin (2):
- V3.Lp_chr1_0G16252
- V3.Lp_chr3_0G20466
